Lysine metabolism in Rhodoferax ferrireducens T118 DSM 15236
Subsystem of EMBL GEMs Rhodoferax ferrireducens T118 DSM 15236, a genome-scale metabolic model of Rhodoferax ferrireducens T118 DSM 15236. It holds 16 reactions and 8 genes.
The model file names no subsystems; reactions are grouped by the subsystem or pathway that their identifiers have in BiGG, VMH, KEGG or MetaCyc, so a group may be only a fragment of its pathway.

1. Lysine oxygenase, EC 1.13.12.2
   L-Lysine + O2 -> CO2 + H+ + H2O + 5-Aminopentanamide  (cytosol)

2. APENTAMAH, EC 3.5.1.30
   H2O + 5-Aminopentanamide -> 5-Aminopentanoate + Ammonia  (cytosol)

3. 5-aminopentanoate:2-oxoglutarate aminotransferase, EC 2.6.1.48
   2-Oxoglutarate + 5-Aminopentanoate <-> L-Glutamate + 5-Oxopentanoate  (cytosol)
   Genes: WP_011462916.1

4. 2 aminoadipate transaminase, EC 2.6.1.39
   L-Glutamate + 2 Oxoadipate <-> 2-Oxoglutarate + L 2 Aminoadipate  (cytosol)

5. D Lysine2 oxoglutarate aminotransferase
   2-Oxoglutarate + D-Lysine <-> D-Glutamate + 6-Amino-2-oxohexanoate  (cytosol)

6. PPD2CSPp spontaneous cyclization reaction
   6-Amino-2-oxohexanoate <-> H2O + Delta1-Piperideine-2-carboxylate  (cytosol)

7. L PipecolateNADP 2 oxidoreductase, EC 1.5.1.21
   H+ + Nicotinamide adenine dinucleotide phosphate - reduced + Delta1-Piperideine-2-carboxylate -> Nicotinamide adenine dinucleotide phosphate + L-Pipecolate  (cytosol)

8. L Pipecolateoxygen 1 6 oxidoreductase, EC 1.5.3.7
   O2 + L-Pipecolate -> H+ + Hydrogen peroxide + 2,3,4,5-Tetrahydropyridine-2-carboxylate  (cytosol)
   Genes: WP_011462561.1

9. AAPSAS, EC 1.2.1.31, 1.4.1.18
   H+ + H2O + 2,3,4,5-Tetrahydropyridine-2-carboxylate <-> L 2 Aminoadipate 6 semialdehyde  (cytosol)

10. L-aminoadipate-semialdehyde dehydrogenase (NADH), EC 1.2.1.31
   H2O + Nicotinamide adenine dinucleotide + L 2 Aminoadipate 6 semialdehyde -> 2 H+ + Nicotinamide adenine dinucleotide - reduced + L 2 Aminoadipate  (cytosol)
   Genes: WP_011465500.1

11. Glutarate-semialdehyde:NAD+ oxidoreductase, EC 1.2.1.20
   H2O + Nicotinamide adenine dinucleotide + 5-Oxopentanoate -> 2 H+ + Nicotinamide adenine dinucleotide - reduced + Glutarate  (cytosol)
   Genes: WP_011462922.1

12. Glutaryl-CoA synthetase, EC 6.2.1.6
   ATP + Coenzyme A + Glutarate -> ADP + Phosphate + Glutaryl-CoA  (cytosol)
   Genes: WP_011464637.1

13. Glutaryl-CoA dehydrogenase (citosol), EC 1.3.99.7
   Flavin adenine dinucleotide oxidized + H+ + Glutaryl-CoA -> Crotonoyl-CoA + CO2 + Flavin adenine dinucleotide reduced  (cytosol)
   Genes: WP_011466330.1

14. Lysine racemase, EC 5.1.1.9
   L-Lysine <-> D-Lysine  (cytosol)

15. 2 Oxoadipatelipoamde 2 oxidoreductase decarboxylating and acceptor succinylating, EC 1.2.4.2
   H+ + 2 Oxoadipate + Lipoamide -> CO2 + S-Glutaryldihydrolipoamide  (cytosol)
   Genes: WP_011464606.1

16. Glutaryl CoAdihydrolipoamide S succinyltransferase, EC 2.3.1.61
   Coenzyme A + S-Glutaryldihydrolipoamide -> Dihydrolipoamide + Glutaryl-CoA  (cytosol)
   Genes: WP_011464607.1